CDP-diacylglycerol biosynthesis in Zingiber officinale

Class: Phospholipid metabolism. Proteins placed by automatic annotation (unreviewed entries).

Sub-pathway: CDP-diacylglycerol from sn-glycerol 3-phosphate
Step 2 of 3: 1-acylglycerol-3-phosphate O-acyltransferase (EC 2.3.1.51). Genes: ZIOFF_069208 (A0A8J5CBF0), ZIOFF_067485 (A0A8J5EUP4), ZIOFF_017089 (A0A8J5H4J4), ZIOFF_021153 (A0A8J5H7Z2), ZIOFF_017667 (A0A8J5HJZ2), ZIOFF_021004 (A0A8J5LJC2)
  a 1-acyl-sn-glycero-3-phosphate + an acyl-CoA = a 1,2-diacyl-sn-glycero-3-phosphate + CoA [RHEA:19709]
Step 3 of 3: phosphatidate cytidylyltransferase (EC 2.7.7.41). Genes: ZIOFF_074017 (A0A8J5CTT7), ZIOFF_072138 (A0A8J5EP77), ZIOFF_051577 (A0A8J5FM63), ZIOFF_048432 (A0A8J5FZ84), ZIOFF_031094 (A0A8J5HA94), ZIOFF_020399 (A0A8J5LFL9), ZIOFF_027228 (A0A8J5LGH9)
  a 1,2-diacyl-sn-glycero-3-phosphate + CTP + H(+) = a CDP-1,2-diacyl-sn-glycerol + diphosphate [RHEA:16229]

Not placed at a step:
Other members. Genes: ZIOFF_029616 (A0A8J5GPT7), ZIOFF_026772 (A0A8J5H4G2)
